Pathway: Pyrimidine metabolism - Cytobacillus solani
KEGG pathway csoa00240
Organism: Cytobacillus solani (Prokaryotes > Bacteria > Bacilli > Cytobacillus)
Genes are placed on KEGG's reference pathway by orthology. The organism may not use every step.
Only part of this genome's gene assignments is listed here.
Class: Metabolism > Nucleotide metabolism

## Pyrimidine ribonucleotide biosynthesis, UMP => UDP/UTP,CDP/CTP (module M00052, complete in this genome)
Step 1: UMP <=> UDP. ATP + UMP <=> ADP + UDP (R00158, EC 2.7.4.22). Catalysed by uridylate kinase: pyrH (LIS82_11395).
Step 2: UDP <=> UTP. ATP + UDP <=> ADP + UTP (R00156, EC 2.7.4.6). Catalysed by nucleoside-diphosphate kinase: ndk (LIS82_18215).
Step 3: UTP => CTP. ATP + UTP + Ammonia <=> ADP + Orthophosphate + CTP (R00571, EC 6.3.4.2). Catalysed by CTP synthase: LIS82_25395. Alternatively: ATP + UTP + L-Glutamine + H2O <=> ADP + Orthophosphate + CTP + L-Glutamate (R00573, EC 6.3.4.2). Catalysed by CTP synthase: LIS82_25395.
Step 4: CTP <=> CDP. ATP + CDP <=> ADP + CTP (R00570, EC 2.7.4.6). Catalysed by nucleoside-diphosphate kinase: ndk.

## Deoxyribonucleotide biosynthesis, ADP/GDP/CDP/UDP => dATP/dGTP/dCTP/dUTP (module M00053, complete in this genome)
Step 1: ADP => dADP. dADP + Thioredoxin disulfide + H2O <=> Thioredoxin + ADP (R02017, EC 1.17.4.1). Catalysed by ribonucleoside-diphosphate reductase alpha chain: LIS82_16855, LIS82_19125; ribonucleoside-diphosphate reductase beta chain: LIS82_16860.
Step 2: dADP => dATP. ATP + dADP <=> ADP + dATP (R01137, EC 2.7.4.6). Catalysed by nucleoside-diphosphate kinase: ndk.
Step 3: New starting compound: GDP => dGDP. dGDP + Thioredoxin disulfide + H2O <=> GDP + Thioredoxin (R02019, EC 1.17.4.1). Catalysed by ribonucleoside-diphosphate reductase alpha chain: LIS82_16855, LIS82_19125; ribonucleoside-diphosphate reductase beta chain: LIS82_16860.
Step 4: dGDP => dGTP. ATP + dGDP <=> ADP + dGTP (R01857, EC 2.7.4.6). Catalysed by nucleoside-diphosphate kinase: ndk.
Step 5: New starting compound: CDP => dCDP. dCDP + Thioredoxin disulfide + H2O <=> Thioredoxin + CDP (R02024, EC 1.17.4.1). Catalysed by ribonucleoside-diphosphate reductase alpha chain: LIS82_16855, LIS82_19125; ribonucleoside-diphosphate reductase beta chain: LIS82_16860.
Step 6: dCDP <=> dCTP. ATP + dCDP <=> ADP + dCTP (R02326, EC 2.7.4.6). Catalysed by nucleoside-diphosphate kinase: ndk.
Step 7: New starting compound: UDP => dUDP. dUDP + Thioredoxin disulfide + H2O <=> Thioredoxin + UDP (R02018, EC 1.17.4.1). Catalysed by ribonucleoside-diphosphate reductase alpha chain: LIS82_16855, LIS82_19125; ribonucleoside-diphosphate reductase beta chain: LIS82_16860.
Step 8: dUDP <=> dUTP. ATP + dUDP <=> ADP + dUTP (R02331, EC 2.7.4.6). Catalysed by nucleoside-diphosphate kinase: ndk.

## De novo pyrimidine biosynthesis, glutamine (+ PRPP) => UMP (module M00051, partly present)
Step 1: L-Glutamine => Carbamoyl phosphate. 2 ATP + L-Glutamine + HCO3- + H2O <=> 2 ADP + Orthophosphate + L-Glutamate + Carbamoyl phosphate (R00575, EC 6.3.5.5). Catalysed by carbamoyl-phosphate synthase large subunit: LIS82_09270, carB (LIS82_10925); carbamoyl-phosphate synthase small subunit: LIS82_09265, LIS82_10920.
Step 2: Carbamoyl phosphate => N-Carbamoyl-L-aspartate. Carbamoyl phosphate + L-Aspartate <=> Orthophosphate + N-Carbamoyl-L-aspartate (R01397, EC 2.1.3.2). Catalysed by aspartate carbamoyltransferase catalytic subunit: LIS82_10910.
Step 3: N-Carbamoyl-L-aspartate <=> (S)-Dihydroorotate. (S)-Dihydroorotate + H2O <=> N-Carbamoyl-L-aspartate (R01993, EC 3.5.2.3). Catalysed by dihydroorotase: LIS82_10915.
Step 4: (S)-Dihydroorotate <=> Orotate. (S)-Dihydroorotate + NAD+ <=> Orotate + H+ + NADH (R01869, EC 1.3.1.14). Catalysed by dihydroorotate dehydrogenase (NAD+) catalytic subunit: LIS82_10935.
Step 5: Orotate + 5-Phospho-alpha-D-ribose 1-diphosphate <=> Orotidine 5'-phosphate. Orotidine 5'-phosphate + Diphosphate <=> Orotate + 5-Phospho-alpha-D-ribose 1-diphosphate (R01870, EC 2.4.2.10). Catalysed by orotate phosphoribosyltransferase: pyrE (LIS82_10945).
Step 6: Orotidine 5'-phosphate => UMP. Orotidine 5'-phosphate <=> UMP + CO2 (R00965, EC 4.1.1.23). Catalysed by orotidine-5'-phosphate decarboxylase: pyrF (LIS82_10940).

## Pyrimidine deoxyribonucleotide biosynthesis, UDP => dTTP (module M00938, partly present)
Step 1: UDP => dUDP. Reaction R02018 (LIS82_16855, LIS82_19125, LIS82_16860), as in step 7 of module M00053.
Step 2: dUDP <=> dUTP. Reaction R02331 (ndk), as in step 8 of module M00053.
Step 3: dUTP => dUMP. Reaction R02100.
Step 4: dUMP => dTMP. dUMP + 5,10-Methylenetetrahydrofolate <=> Dihydrofolate + dTMP (R02101, EC 2.1.1.45). Catalysed by thymidylate synthase: LIS82_17570. Alternatively: 5,10-Methylenetetrahydrofolate + dUMP + NADPH + H+ <=> Tetrahydrofolate + dTMP + NADP+ (R06613, EC 2.1.1.148). Catalysed by thymidylate synthase (FAD): thyX (LIS82_26705).
Step 5: dTMP => dTDP. ATP + dTMP <=> ADP + dTDP (R02094, EC 2.7.4.9). Catalysed by dTMP kinase: tmk (LIS82_00190).
Step 6: dTDP <=> dTTP. ATP + dTDP <=> ADP + dTTP (R02093, EC 2.7.4.6). Catalysed by nucleoside-diphosphate kinase: ndk.

## Further reactions
3-Ureidopropionate => beta-Alanine. 3-Ureidopropionate + H2O <=> beta-Alanine + CO2 + Ammonia (R00905, EC 3.5.1.6). Catalysed by beta-ureidopropionase / N-carbamoyl-L-amino-acid hydrolase: LIS82_13560.
(R)-3-Ureidoisobutyrate => (R)-3-Amino-2-methylpropanoate. (R)-3-Ureidoisobutyrate + H2O <=> (R)-3-Amino-2-methylpropanoate + CO2 + Ammonia (R04666, EC 3.5.1.6). Catalysed by beta-ureidopropionase / N-carbamoyl-L-amino-acid hydrolase: LIS82_13560.
Uracil => UMP. UMP + Diphosphate <=> Uracil + 5-Phospho-alpha-D-ribose 1-diphosphate (R00966, EC 2.4.2.9). Catalysed by uracil phosphoribosyltransferase: upp (LIS82_25275); pyrimidine operon attenuation protein / uracil phosphoribosyltransferase: pyrR (LIS82_10900).
UMP => Uridine. UMP + H2O <=> Uridine + Orthophosphate (R00963, EC 3.1.3.5). Catalysed by 5'-nucleotidase / UDP-sugar diphosphatase: LIS82_24485.
Uridine => UMP. ATP + Uridine <=> ADP + UMP (R00964, EC 2.7.1.48). Catalysed by uridine kinase: LIS82_14850, udk (LIS82_19895).
Uracil <=> Pseudouridine 5'-phosphate. Uracil + D-Ribose 5-phosphate <=> Pseudouridine 5'-phosphate + H2O (R01055, EC 4.2.1.70). Catalysed by pseudouridylate synthase: LIS82_04445.
Uridine => UMP. UTP + Uridine <=> UDP + UMP (R00967). Catalysed by uridine kinase: LIS82_14850, udk.
Uridine => UMP. GTP + Uridine <=> GDP + UMP (R00968, EC 2.7.1.48). Catalysed by uridine kinase: LIS82_14850, udk.
Uridine => UMP. ITP + Uridine <=> IDP + UMP (R00970). Catalysed by uridine kinase: LIS82_14850, udk.
Uridine <=> Uracil. Uridine + Orthophosphate <=> Uracil + alpha-D-Ribose 1-phosphate (R01876, EC 2.4.2.2). Catalysed by pyrimidine-nucleoside phosphorylase: LIS82_18570.
Uridine => UMP. dGTP + Uridine <=> dGDP + UMP (R01880). Catalysed by uridine kinase: LIS82_14850, udk.
Uridine => UMP. dTTP + Uridine <=> dTDP + UMP (R02097). Catalysed by uridine kinase: LIS82_14850, udk.
Uridine => UMP. dCTP + Uridine <=> dCDP + UMP (R02327). Catalysed by uridine kinase: LIS82_14850, udk.
Uridine => UMP. dUTP + Uridine <=> dUDP + UMP (R02332). Catalysed by uridine kinase: LIS82_14850, udk.
dUMP => dUDP. ATP + dUMP <=> ADP + dUDP (R02098, EC 2.7.4.9). Catalysed by dTMP kinase: tmk.
dUMP => Deoxyuridine. dUMP + H2O <=> Deoxyuridine + Orthophosphate (R02102, EC 3.1.3.5). Catalysed by 5'-nucleotidase / UDP-sugar diphosphatase: LIS82_24485.
Deoxyuridine => dUMP. ATP + Deoxyuridine <=> ADP + dUMP (R02099, EC 2.7.1.21). Catalysed by thymidine kinase: LIS82_25350.
Deoxyuridine <=> Uracil. Deoxyuridine + Orthophosphate <=> Uracil + 2-Deoxy-D-ribose 1-phosphate (R02484, EC 2.4.2.2). Catalysed by pyrimidine-nucleoside phosphorylase: LIS82_18570.
dTMP => Thymidine. dTMP + H2O <=> Thymidine + Orthophosphate (R01569, EC 3.1.3.5). Catalysed by 5'-nucleotidase / UDP-sugar diphosphatase: LIS82_24485.
Thymidine => dTMP. ATP + Thymidine <=> ADP + dTMP (R01567, EC 2.7.1.21). Catalysed by thymidine kinase: LIS82_25350.
Thymidine <=> Thymine + 2-Deoxy-D-ribose 1-phosphate. Thymidine + Orthophosphate <=> Thymine + 2-Deoxy-D-ribose 1-phosphate (R01570, EC 2.4.2.2). Catalysed by pyrimidine-nucleoside phosphorylase: LIS82_18570.
dTTP => dTMP. dTTP + H2O <=> dTMP + Diphosphate (R11323, EC 3.6.1.-). Catalysed by nucleoside triphosphate pyrophosphatase: LIS82_20245.
UTP => UMP. UTP + H2O <=> UMP + Diphosphate (R00662, EC 3.6.1.-). Catalysed by nucleoside triphosphate pyrophosphatase: LIS82_20245.
UTP => dUTP. UTP + Formate <=> dUTP + CO2 + H2O (R11635, EC 1.1.98.6). Catalysed by ribonucleoside-triphosphate reductase (formate): LIS82_16835, LIS82_27100.
CTP => CMP. CTP + H2O <=> CMP + Diphosphate (R00515, EC 3.6.1.-). Catalysed by nucleoside triphosphate pyrophosphatase: LIS82_20245.
Cytosine => Uracil. Cytosine + H2O <=> Uracil + Ammonia (R00974, EC 3.5.4.1). Catalysed by cytosine/creatinine deaminase: LIS82_23495, LIS82_26040.
Cytosine <=> Cytidine. Cytidine + Orthophosphate <=> Cytosine + alpha-D-Ribose 1-phosphate (R02296, EC 2.4.2.2). Catalysed by pyrimidine-nucleoside phosphorylase: LIS82_18570.
Cytidine => CMP. ATP + Cytidine <=> ADP + CMP (R00513, EC 2.7.1.48). Catalysed by uridine kinase: LIS82_14850, udk.
CMP => Cytidine. CMP + H2O <=> Cytidine + Orthophosphate (R00511, EC 3.1.3.5). Catalysed by 5'-nucleotidase / UDP-sugar diphosphatase: LIS82_24485.
Cytidine => CMP. UTP + Cytidine <=> UDP + CMP (R00516). Catalysed by uridine kinase: LIS82_14850, udk.
CMP <=> CDP. ATP + CMP <=> ADP + CDP (R00512, EC 2.7.4.25). Catalysed by CMP/dCMP kinase: cmk (LIS82_18310).
dCMP => dUMP. dCMP + H2O <=> dUMP + Ammonia (R01663, EC 3.5.4.12). Catalysed by dCMP deaminase: LIS82_19745.
dCMP => Deoxycytidine. dCMP + H2O <=> Deoxycytidine + Orthophosphate (R01664, EC 3.1.3.5). Catalysed by 5'-nucleotidase / UDP-sugar diphosphatase: LIS82_24485.
Deoxycytidine => dCMP. ATP + Deoxycytidine <=> ADP + dCMP (R01666, EC 2.7.1.74). Catalysed by deoxyadenosine/deoxycytidine kinase: LIS82_00105.
dCMP <=> dCDP. ATP + dCMP <=> ADP + dCDP (R01665, EC 2.7.4.25). Catalysed by CMP/dCMP kinase: cmk.
2'-Deoxy-5-hydroxymethylcytidine-5'-diphosphate => 2'-Deoxy-5-hydroxymethylcytidine-5'-triphosphate. 2'-Deoxy-5-hydroxymethylcytidine-5'-diphosphate + ATP <=> 2'-Deoxy-5-hydroxymethylcytidine-5'-triphosphate + ADP (R00139, EC 2.7.4.6). Catalysed by nucleoside-diphosphate kinase: ndk.
Deoxycytidine => Deoxyuridine. Deoxycytidine + H2O <=> Deoxyuridine + Ammonia (R02485, EC 3.5.4.5). Catalysed by cytidine deaminase: LIS82_19595.
Cytidine => CMP. GTP + Cytidine <=> GDP + CMP (R00517, EC 2.7.1.48). Catalysed by uridine kinase: LIS82_14850, udk.
Cytidine => CMP. dATP + Cytidine <=> dADP + CMP (R01548). Catalysed by uridine kinase: LIS82_14850, udk.
Cytidine => Uridine. Cytidine + H2O <=> Uridine + Ammonia (R01878, EC 3.5.4.5). Catalysed by cytidine deaminase: LIS82_19595.
Cytidine => CMP. dGTP + Cytidine <=> dGDP + CMP (R02091). Catalysed by uridine kinase: LIS82_14850, udk.
Cytidine => CMP. dCTP + Cytidine <=> dCDP + CMP (R02371). Catalysed by uridine kinase: LIS82_14850, udk.
Cytidine => CMP. dUTP + Cytidine <=> dUDP + CMP (R02372). Catalysed by uridine kinase: LIS82_14850, udk.
CTP => dCTP. CTP + Formate <=> dCTP + CO2 + H2O (R11636, EC 1.1.98.6). Catalysed by ribonucleoside-triphosphate reductase (formate): LIS82_16835, LIS82_27100.
5-Methylcytosine => Thymine. 5-Methylcytosine + H2O <=> Thymine + Ammonia (R01411, EC 3.5.4.1). Catalysed by cytosine/creatinine deaminase: LIS82_23495, LIS82_26040.
2',3'-Cyclic UMP => 3'-UMP. 2',3'-Cyclic UMP + H2O <=> 3'-UMP (R03538, EC 3.1.4.16). Catalysed by 2',3'-cyclic-nucleotide 2'-phosphodiesterase / 3'-nucleotidase: LIS82_07630; 2',3'-cyclic-nucleotide 2'-phosphodiesterase: LIS82_11630.
3'-UMP => Uridine. 3'-UMP + H2O <=> Uridine + Orthophosphate (R01877, EC 3.1.3.6). Catalysed by 2',3'-cyclic-nucleotide 2'-phosphodiesterase / 3'-nucleotidase: LIS82_07630.
2',3'-Cyclic CMP => 3'-CMP. 2',3'-Cyclic CMP + H2O <=> 3'-CMP (R03929, EC 3.1.4.16). Catalysed by 2',3'-cyclic-nucleotide 2'-phosphodiesterase / 3'-nucleotidase: LIS82_07630; 2',3'-cyclic-nucleotide 2'-phosphodiesterase: LIS82_11630.
3'-CMP => Cytidine. 3'-CMP + H2O <=> Cytidine + Orthophosphate (R02370, EC 3.1.3.6). Catalysed by 2',3'-cyclic-nucleotide 2'-phosphodiesterase / 3'-nucleotidase: LIS82_07630.

## Modules complete in this genome
Pyrimidine ribonucleotide biosynthesis, UMP => UDP/UTP,CDP/CTP (M00052)
Deoxyribonucleotide biosynthesis, ADP/GDP/CDP/UDP => dATP/dGTP/dCTP/dUTP (M00053)
